Organism: Solanum lycopersicum
Source: MapMan bin assignment (PLAZA 5.0)

Subgroup 1 (1):
LOC101266365

MapMan bin: Protein homeostasis > ubiquitin-proteasome system > ubiquitin-fold protein conjugation > URM conjugation
Identifier: 19.2.2.7
Parent bin: Protein homeostasis > ubiquitin-proteasome system > ubiquitin-fold protein conjugation
Child terms with annotated genes: Protein homeostasis > ubiquitin-proteasome system > ubiquitin-fold protein conjugation > URM conjugation > ubiquitin-fold protein (URM1) (1)
